Pathway: Butanoate metabolism - Marinibacterium sp. SX1
KEGG pathway masx00650
Organism: Marinibacterium sp. SX1 (Prokaryotes > Bacteria > Alphaproteobacteria > Marinibacterium)
Genes are placed on KEGG's reference pathway by orthology. The organism may not use every step.
Only part of this genome's gene assignments is listed here.
Class: Metabolism > Carbohydrate metabolism

## Reactions
* Succinate <=> Fumarate. Quinone + Succinate <=> Hydroquinone + Fumarate (R02164, EC 1.3.5.1). Catalysed by succinate dehydrogenase flavoprotein subunit: sdhA (ACK3BB_20220).
* Pyruvate => (S)-2-Acetolactate. (S)-2-Acetolactate + CO2 <=> 2 Pyruvate (R00226, EC 2.2.1.6). Catalysed by acetolactate synthase I/III small subunit: ilvN (ACK3BB_10685).
* Poly-beta-hydroxybutyrate <=> (R)-3-((R)-3-Hydroxybutanoyloxy)butanoate. Poly-beta-hydroxybutyrate + H2O <=> Poly[(R)-3-hydroxybutanoate]x + (R)-3-((R)-3-Hydroxybutanoyloxy)butanoate (R05118, EC 3.1.1.75). Catalysed by poly(3-hydroxybutyrate) depolymerase: phaZ (ACK3BB_17855).
